N(7)-methylguanine-tRNA biosynthesis in Ornithinimicrobium cerasi

Class: tRNA modification. Proteins placed by automatic annotation (unreviewed entries).

Member: tRNA (guanine(46)-N(7))-methyltransferase (EC 2.1.1.33). Genes: trmB (SAMN05421879_104107, A0A285VLP5)
  guanosine(46) in tRNA + S-adenosyl-L-methionine = N(7)-methylguanosine(46) in tRNA + S-adenosyl-L-homocysteine [RHEA:42708]
